One subsystem of EMBL GEMs Kitasatospora purpeofusca NRRL B 1817, a genome-scale metabolic model of Kitasatospora purpeofusca NRRL B 1817: 6 reactions and 6 genes.
The model file names no subsystems; reactions are grouped by the subsystem or pathway that their identifiers have in BiGG, VMH, KEGG or MetaCyc, so a group may be only a fragment of its pathway.

1. Acetyl CoA C acyltransferase  decanoyl CoA, EC 2.3.1.16
   Acetyl-CoA + Decanoyl CoA <=> 3-Oxododecanoyl-CoA + CoA  (cytosol)
   Genes: WP_030397044.1

2. Acetyl CoA C acyltransferase  dodecanoyl CoA
   Acetyl-CoA + Dodecanoyl CoA n C120CoA <=> 3-Oxotetradecanoyl-CoA + CoA  (cytosol)
   Genes: WP_030397044.1

3. Acyl CoA dehydrogenase  2 methylbutnoyl CoA, EC 1.3.99.2
   O2 + 2 2-Methylbutanoyl-CoA => 2 H2O + 2 Trans-2-Methylbut-2-enoyl-CoA  (cytosol)
   Genes: WP_030394127.1 or WP_030397265.1

4. Acyl CoA dehydrogenase  decanoyl CoA, EC 1.1.1, 1.3.99.3
   NAD+ + Decanoyl CoA <=> Trans-Dec-2-enoyl-CoA + H+ + NADH  (cytosol)
   Genes: WP_030398680.1

5. Acyl CoA dehydrogenase  dodecanoyl CoA
   NAD+ + Dodecanoyl CoA n C120CoA <=> H+ + NADH + Trans Dodec 2 enoyl CoA  (cytosol)
   Genes: WP_030398680.1

6. B-ketoacyl synthetase (n-C14:0), EC 2.3.1.41
   Acetyl-CoA + 17 H+ + 6 Malonyl-CoA + 12 NADPH => 6 CO2 + 7 CoA + 5 H2O + 12 NADP+ + Tetradecanoate (n-C14:0)  (cytosol)
   Genes: WP_030395834.1 and WP_051754943.1

Genes: WP_030397044.1, WP_030394127.1, WP_030397265.1, WP_030398680.1, WP_030395834.1, WP_051754943.1

Subsystem: Lipids